A KEGG organism pathway
Organism: Rhodococcus rhodochrous (Prokaryotes > Bacteria > Actinomycetota > Rhodococcus)
Genes are placed on KEGG's reference pathway by orthology. The organism may not use every step.

Reactions
- Benzoyl phosphate => Benzoate. Benzoyl phosphate + H2O <=> Benzoate + Orthophosphate (R01421, EC 3.6.1.7). Catalysed by acylphosphatase: acyP (4535765_01898).
- Vanillate => 3,4-Dihydroxybenzoate. Vanillate + Oxygen + NADH + H+ <=> 3,4-Dihydroxybenzoate + NAD+ + H2O + Formaldehyde (R05274, EC 1.14.13.82). Catalysed by vanillate monooxygenase: 4535765_04621; vanillate monooxygenase ferredoxin subunit: ophA1_6 (4535765_04622).
- 4-Hydroxybenzaldehyde => 4-Hydroxybenzoate. 4-Hydroxybenzaldehyde + NAD+ + H2O <=> 4-Hydroxybenzoate + NADH + H+ (R01293, EC 1.2.1.28). Catalysed by benzaldehyde dehydrogenase (NAD): xylC_1 (4535765_00324), xylC_2 (4535765_01218).
- 4-Hydroxyphenylglyoxylate => 4-Hydroxybenzaldehyde. 4-Hydroxyphenylglyoxylate <=> 4-Hydroxybenzaldehyde + CO2 (R02672, EC 4.1.1.7). Catalysed by benzoylformate decarboxylase: mdlC (4535765_00327).
- alpha-Oxo-benzeneacetic acid => Benzaldehyde. alpha-Oxo-benzeneacetic acid <=> Benzaldehyde + CO2 (R01764, EC 4.1.1.7). Catalysed by benzoylformate decarboxylase: mdlC.
- Benzaldehyde => Benzoate. Benzaldehyde + NAD+ + H2O <=> Benzoate + NADH + H+ (R01419, EC 1.2.1.28). Catalysed by benzaldehyde dehydrogenase (NAD): xylC_1, xylC_2.
- Crotonoyl-CoA => (S)-3-Hydroxybutanoyl-CoA. (S)-3-Hydroxybutanoyl-CoA <=> Crotonoyl-CoA + H2O (R03026, EC 4.2.1.17). Catalysed by enoyl-CoA hydratase: echA8_6 (4535765_01664), 4535765_03204.
- Thiobenzamide => Thiobenzamide S-oxide. Thiobenzamide + Oxygen + NADPH + H+ <=> Thiobenzamide S-oxide + NADP+ + H2O (R07836, EC 1.14.13.-). Catalysed by monooxygenase: ethA_1 (4535765_01453), ethA_2 (4535765_04885).
- Thiobenzamide S-oxide => Thiobenzamide S,S-dioxide. Thiobenzamide S-oxide + NADPH + H+ + Oxygen <=> Thiobenzamide S,S-dioxide + NADP+ + H2O (R07837, EC 1.14.13.-). Catalysed by monooxygenase: ethA_1, ethA_2.
- Benzamide => Benzoate. Benzamide + H2O <=> Benzoate + Ammonia (R05590, EC 3.5.1.4). Catalysed by amidase: gatA_3 (4535765_01846), gatA_4 (4535765_03096), nylA (4535765_03199), gatA_8 (4535765_04474).
- o-Methoxyphenol => Catechol. o-Methoxyphenol + [Reduced NADPH---hemoprotein reductase] + Oxygen <=> Catechol + [Oxidized NADPH---hemoprotein reductase] + Formaldehyde + H2O (R12301, EC 1.14.14.-). Catalysed by aromatic O-demethylase, cytochrome P450 subunit: 4535765_04639; aromatic O-demethylase, reductase subunit: dmpP (4535765_04640).

Compounds on the reference map, across all species
Catechol; Anthranilate; Phenol; 4-Hydroxybenzoate; Benzoate; 2,3-Dihydroxybenzoate; 3,4-Dihydroxybenzoate; Benzaldehyde; Aniline; Feruloyl-CoA; p-Benzoquinone; Benzoyl-CoA; Hydroquinone; 4-Aminobenzoate; 3-Hydroxyanthranilate; 4-Hydroxybenzaldehyde; 4-Hydroxy-3-methoxy-benzaldehyde; 4-Nitrophenol; Crotonoyl-CoA; 1,2,3-Trihydroxybenzene; (S)-3-Hydroxybutanoyl-CoA; Gallate; Ferulate; o-Methoxyphenol; (R)-Mandelate; (S)-Mandelate; 2-Aminophenol; alpha-Oxo-benzeneacetic acid; Phloroglucinol; 2-Maleylacetate; 4-Nitrocatechol; Anthraniloyl-CoA; 4-Hydroxyaniline; Hydroxylaminobenzene; Phenolic phosphate; Benzene-1,2,4-triol; 4-Hydroxybenzoyl-CoA; (S)-4-Hydroxymandelate; 4-Nitrophenyl phosphate; 4-Hydroxyphenylglyoxylate; 2-Pyrone-4,6-dicarboxylate; 2-Aminomuconate semialdehyde; (1E)-4-Oxobut-1-ene-1,2,4-tricarboxylate; 4-Carboxy-2-hydroxymuconate semialdehyde; 2-Amino-5-oxocyclohex-1-enecarbonyl-CoA; 3-O-Methylgallate; Benzoyl phosphate; Vanillyl alcohol; 4-Aminobenzenesulfonate; Terephthalate; Parathion; Aminoparathion; Paraoxon; Diethylthiophosphoric acid; Diethylphosphoric acid; Vanillate; 4-Carboxy-4'-sulfoazobenzene; 4-Sulfocatechol; 3-Sulfomuconate; 4-Sulfolactone; Dihydrophloroglucinol; Nitrobenzene; Nitrosobenzene; 2-Hydroxy-1,4-benzoquinone; (R)-Mandelamide; 4-Hydroxy-3-methoxyphenyl-beta-hydroxypropanoyl-CoA; 1,4-Cyclohexanedione; Benzonitrile; Benzamide; Syringic acid; 3-Nitrophenol; 3-Hydroxyaminophenol; Aminohydroquinone; Phenylboronic acid; o-Nitrobenzoate; o-Hydroxylaminobenzoate; Cyclopropanecarboxylate; Cyclopropanecarboxyl-CoA; 3-Hydroxy-5-oxohexanoate; 3-Hydroxy-5-oxohexanoyl-CoA; Thiobenzamide; Thiobenzamide S-oxide; Thiobenzamide S,S-dioxide; 5-Carboxyvanillic acid; 4-Carboxy-2-hydroxy-6-methoxy-6-oxohexa-2,4-dienoate; 5,5'-Dehydrodivanillate; 2,2',3-Trihydroxy-3'-methoxy-5,5'-dicarboxybiphenyl; 4-[2-(5-Carboxy-2-hydroxy-3-methoxyphenyl)-2-oxoethylidene]-2-hydroxy-2-pentenedioate; 4-Aminocatechol; 4-Nitrobenzoate; 4-Hydroxylaminobenzoate

This pathway is Aminobenzoate degradation - Rhodococcus rhodochrous.
KEGG pathway rrt00627
Class: Metabolism > Xenobiotics biodegradation and metabolism

Related pathways
- Benzoate degradation; Tryptophan metabolism
